Pathway: Lysine biosynthesis - Borreliella yangtzensis
KEGG pathway byn00300
Organism: Borreliella yangtzensis (Prokaryotes > Bacteria > Spirochaetota > Borreliella)
The steps and any description are KEGG's general ones. This genome's genes are matched to them by orthology.
Class: Metabolism > Amino acid metabolism

Reactions
- meso-2,6-Diaminoheptanedioate => UDP-N-acetylmuramoyl-L-alanyl-gamma-D-glutamyl-meso-2,6-diaminopimelate. ATP + UDP-N-acetylmuramoyl-L-alanyl-D-glutamate + meso-2,6-Diaminoheptanedioate <=> ADP + Orthophosphate + UDP-N-acetylmuramoyl-L-alanyl-gamma-D-glutamyl-meso-2,6-diaminopimelate (R02788, EC 6.3.2.13). Catalysed by UDP-N-acetylmuramoyl-L-alanyl-D-glutamate--2,6-diaminopimelate ligase: QIA34_01540.
- UDP-N-acetylmuramoyl-L-alanyl-gamma-D-glutamyl-meso-2,6-diaminopimelate => UDP-N-acetylmuramoyl-L-alanyl-D-glutamyl-6-carboxy-L-lysyl-D-alanyl-D-alanine. ATP + UDP-N-acetylmuramoyl-L-alanyl-gamma-D-glutamyl-meso-2,6-diaminopimelate + D-Alanyl-D-alanine <=> ADP + Orthophosphate + UDP-N-acetylmuramoyl-L-alanyl-D-glutamyl-6-carboxy-L-lysyl-D-alanyl-D-alanine (R04617, EC 6.3.2.10). Catalysed by UDP-N-acetylmuramoyl-tripeptide--D-alanyl-D-alanine ligase: QIA34_02075.
